EMBL GEMs Chloroflexus aggregans DSM 9485: Vitamins and Cofactor Biosynthesis
Organism: Chloroflexus aggregans DSM 9485
8 reactions and 6 genes.
The model file names no subsystems; reactions are grouped by the subsystem or pathway that their identifiers have in BiGG, VMH, KEGG or MetaCyc, so a group may be only a fragment of its pathway.

1. Acyl Carrier Protein Synthase (ACPS), EC 3.6.1.-
   CoA + H2O → 2 H+ + Pantetheine 4'-phosphate + Adenosine 3',5'-bisphosphate  (cytosol)
   Genes: WP_015941630.1

2. Oxygen Independent coproporphyrinogen-III oxidase (CPPPGOAN2)
   2 S-Adenosyl-L-methionine + Coproporphyrinogen III + 2 NADPH + 2 Ferredoxin (oxidized form 4:2) → 2 CO2 + 2 5'-Deoxyadenosine + 2 H+ + 2 L-Methionine + 2 NADP+ + Protoporphyrinogen IX + 2 Ferredoxin (reduced form 4:2)  (cytosol)
   Genes: WP_015942243.1

3. Protoporphyrinogen oxidase (anaerobic, FAD) (PPPGO4)
   3 FAD + Protoporphyrinogen IX → 3 FADH2 + Protoporphyrin  (cytosol)
   Genes: WP_041471135.1

4. Hydroxymethylpyrimidine kinase (CTP) (HMPK2)
   4-Amino-5-hydroxymethyl-2-methylpyrimidine + CTP → 4-Amino-2-methyl-5-phosphomethylpyrimidine + CDP + H+  (cytosol)
   Genes: WP_015941873.1

5. Hydroxymethylpyrimidine kinase (UTP) (HMPK3)
   4-Amino-5-hydroxymethyl-2-methylpyrimidine + UTP → 4-Amino-2-methyl-5-phosphomethylpyrimidine + H+ + UDP  (cytosol)
   Genes: WP_015941873.1

6. Hydroxymethylpyrimidine kinase (GTP) (HMPK4)
   4-Amino-5-hydroxymethyl-2-methylpyrimidine + GTP → 4-Amino-2-methyl-5-phosphomethylpyrimidine + GDP + H+  (cytosol)
   Genes: WP_015941873.1

7. 5,10-methylenetetrahydrofolate reductase (FADH2) (MTHFR), EC 1.7.99.5
   FADH2 + H+ + 5,10-Methylenetetrahydrofolate → 5-Methyltetrahydrofolate + FAD  (cytosol)
   Genes: WP_015940701.1

8. Phosphopantothenate-cysteine ligase (PPNCL), EC 6.3.2.5
   D-4'-Phosphopantothenate + CTP + L-Cysteine → N-((R)-4-Phosphopantothenoyl)-L-cysteine + CDP + H+ + Phosphate  (cytosol)
   Genes: WP_012615475.1

Genes: WP_015941630.1, WP_015942243.1, WP_015941873.1, WP_015940701.1, WP_012615475.1, WP_041471135.1